Cyanoamino acid metabolism - Fontisubflavum oceani
KEGG pathway rhoc00460
Organism: Fontisubflavum oceani (Prokaryotes > Bacteria > Alphaproteobacteria > Fontisubflavum)
Genes are placed on KEGG's reference pathway by orthology. The organism may not use every step.
Class: Metabolism > Metabolism of other amino acids

[Reactions]
  alpha-Aminopropiononitrile => Alanine. alpha-Aminopropiononitrile + 2 H2O <=> Alanine + Ammonia (R03542, EC 3.5.5.1). Catalysed by nitrilase: QTA57_12760.
  gamma-Amino-gamma-cyanobutanoate => Glutamate. gamma-Amino-gamma-cyanobutanoate + 2 H2O <=> Glutamate + Ammonia (R01887, EC 3.5.5.1). Catalysed by nitrilase: QTA57_12760.
  3-Cyano-L-alanine => gamma-Glutamyl-beta-cyanoalanine. 3-Cyano-L-alanine + L-Glutamate <=> gamma-Glutamyl-beta-cyanoalanine + H2O (R03970, EC 2.3.2.2). Catalysed by gamma-glutamyltranspeptidase / glutathione hydrolase: QTA57_04100, ggt (QTA57_16310).
  3-Aminopropiononitrile => gamma-Glutamyl-beta-aminopropiononitrile. 3-Aminopropiononitrile + L-Glutamate <=> gamma-Glutamyl-beta-aminopropiononitrile + H2O (R03971, EC 2.3.2.2). Catalysed by gamma-glutamyltranspeptidase / glutathione hydrolase: QTA57_04100, ggt.
  Dhurrin => (S)-4-Hydroxymandelonitrile. Dhurrin + H2O <=> (S)-4-Hydroxymandelonitrile + beta-D-Glucose (R10035, EC 3.2.1.21). Catalysed by beta-glucosidase: QTA57_12875.
  Glycine <=> L-Serine. 5,10-Methylenetetrahydrofolate + Glycine + H2O <=> Tetrahydrofolate + L-Serine (R00945, EC 2.1.2.1). Catalysed by glycine hydroxymethyltransferase: glyA (QTA57_10260).
  Prunasin => Mandelonitrile. Prunasin + H2O <=> Mandelonitrile + D-Glucose (R02558, EC 3.2.1.21). Catalysed by beta-glucosidase: QTA57_12875.
  Amygdalin => Prunasin. Prunasin + D-Glucose <=> Amygdalin + H2O (R02985, EC 3.2.1.21). Catalysed by beta-glucosidase: QTA57_12875.
  Lotaustralin => (2R)-2-Hydroxy-2-methylbutanenitrile. Lotaustralin + H2O <=> (2R)-2-Hydroxy-2-methylbutanenitrile + beta-D-Glucose (R10039, EC 3.2.1.21). Catalysed by beta-glucosidase: QTA57_12875.
  Linamarin => Acetone cyanohydrin. Linamarin + H2O <=> Acetone cyanohydrin + beta-D-Glucose (R10040, EC 3.2.1.21). Catalysed by beta-glucosidase: QTA57_12875.
